One subsystem of EMBL GEMs Microbacteriaceae bacterium Alg239 V181, a genome-scale metabolic model of Microbacteriaceae bacterium Alg239 V181: 4 reactions and 2 genes.
The model file names no subsystems; reactions are grouped by the subsystem or pathway that their identifiers have in BiGG, VMH, KEGG or MetaCyc, so a group may be only a fragment of its pathway.

reaction | equation | compartment | EC | gene rule | PMID
FMNH2 dependent monooxygenase | Reduced FMN + O2 + Taurine => Aminoacetaldehyde + FMN + H+ + H2O + Sulfite | cytosol | - | WP_071045596.1 | -
Aminoacetaldehyde oxidation | Aminoacetaldehyde + H2O + Nicotinamide adenine dinucleotide => Glycine + 2 H+ + Nicotinamide adenine dinucleotide - reduced | cytosol | - | WP_071044202.1 | -
Sulfite reductase (NADPH2) | 5 H+ + 3 Nicotinamide adenine dinucleotide phosphate - reduced + Sulfite => 3 H2O + Hydrogen sulfide + 3 Nicotinamide adenine dinucleotide phosphate | cytosol | 1.8.1.2 | - | -
Metanesulfonate reductase  NADPH2 | 3 H2O + 3 Nicotinamide adenine dinucleotide phosphate + Methanethiol <=> 4 H+ + Methanesulfonate + 3 Nicotinamide adenine dinucleotide phosphate - reduced | cytosol | 1.8.2.2 | - | -

Subsystem: Sulfur metabolism